Organism: Mucor circinelloides 1006PhL. Proteins placed by automatic annotation (unreviewed entries).

Other members. Genes: HMPREF1544_10694 (S2IXV0), HMPREF1544_06188 (S2K448)

Pathway: S-adenosylmethioninamine biosynthesis (amine and polyamine biosynthesis) in Mucor circinelloides 1006PhL.
